Organism: Rattus norvegicus (translated from human by orthology)

Regulation collected from pathway and interaction resources:
1. Phosphorylation at Tyr129 by Kdr [HPRD, PhosphoSite, REACH, Sparser, phosphoELM; PMID 23000962, 27669692]; Src [HPRD, PhosphoSite, REACH, Sparser, phosphoELM; PMID 23000962]

Target: Pfn1
Identifier: P62963
Protein name: Profilin-1